Organism: Rattus norvegicus (translated from human by orthology)
Evidence: text mining, prediction, high-throughput screens or automatic expansion of pathway diagrams; not curated as such by hand

Text-mined or predicted regulation:
- Phosphorylation at Ser957 by Prkdc [KEA; PMID 17570479]

Target: Smc1a
Identifier: Q9Z1M9
Protein name: Structural maintenance of chromosomes protein 1A